Lipoprotein biosynthesis (diacylglyceryl transfer) in Erwinia tracheiphila

Class: Protein modification. Proteins placed by automatic annotation (unreviewed entries).

Member: phosphatidylglycerol--prolipoprotein diacylglyceryl transferase (EC 2.5.1.145). Genes: lgt (SY86_08265, A0A0M2KEL4)
  L-cysteinyl-[prolipoprotein] + a 1,2-diacyl-sn-glycero-3-phospho-(1'-sn-glycerol) = an S-1,2-diacyl-sn-glyceryl-L-cysteinyl-[prolipoprotein] + sn-glycerol 1-phosphate + H(+) [RHEA:56712]
